Organism: Massarina eburnea CBS 473.64. Proteins placed by automatic annotation (unreviewed entries).

Member: sphingolipid 4-desaturase (EC 1.14.19.17). Genes: P280DRAFT_460934 (A0A6A6RMQ0)
  an N-acylsphinganine + 2 Fe(II)-[cytochrome b5] + O2 + 2 H(+) = an N-acylsphing-4-enine + 2 Fe(III)-[cytochrome b5] + 2 H2O [RHEA:46544]
Other members. Genes: P280DRAFT_401130 (A0A6A6RYT1), P280DRAFT_486285 (A0A6A6SJ69)

Pathway: sphingolipid metabolism (lipid metabolism) in Massarina eburnea CBS 473.64.
